Pathway: Ubiquinone and other terpenoid-quinone biosynthesis - Natrinema pallidum
KEGG pathway npl00130
Organism: Natrinema pallidum (Prokaryotes > Archaea > Methanobacteriota > Natrinema)
Genes are placed on KEGG's reference pathway by orthology. The organism may not use every step.
Class: Metabolism > Metabolism of cofactors and vitamins

[Menaquinone biosynthesis, chorismate (+ polyprenyl-PP) => menaquinol (module M00116, partly present)]
(1) Chorismate <=> Isochorismate (R01717, EC 5.4.4.2). Catalysed by menaquinone-specific isochorismate synthase: FGF80_10375.
(2) Isochorismate => 2-Succinyl-5-enolpyruvyl-6-hydroxy-3-cyclohexene-1-carboxylate. Isochorismate + 2-Oxoglutarate <=> 2-Succinyl-5-enolpyruvyl-6-hydroxy-3-cyclohexene-1-carboxylate + CO2 (R08165, EC 2.2.1.9). Catalysed by 2-succinyl-5-enolpyruvyl-6-hydroxy-3-cyclohexene-1-carboxylate synthase: menD (FGF80_10380).
(3) 2-Succinyl-5-enolpyruvyl-6-hydroxy-3-cyclohexene-1-carboxylate => (1R,6R)-6-Hydroxy-2-succinylcyclohexa-2,4-diene-1-carboxylate. Reaction R08166. No gene is listed for this step.
(4) (1R,6R)-6-Hydroxy-2-succinylcyclohexa-2,4-diene-1-carboxylate => 2-Succinylbenzoate. Reaction R04031. No gene is listed for this step.
(5) 2-Succinylbenzoate => 2-Succinylbenzoyl-CoA. ATP + 2-Succinylbenzoate + CoA <=> AMP + Diphosphate + 2-Succinylbenzoyl-CoA (R04030, EC 6.2.1.26). Catalysed by o-succinylbenzoate---CoA ligase: FGF80_10480.
(6) 2-Succinylbenzoyl-CoA <=> 1,4-Dihydroxy-2-naphthoyl-CoA. 2-Succinylbenzoyl-CoA <=> 1,4-Dihydroxy-2-naphthoyl-CoA + H2O (R07263, EC 4.1.3.36). Catalysed by naphthoate synthase: FGF80_10460.
(7) 1,4-Dihydroxy-2-naphthoyl-CoA => 1,4-Dihydroxy-2-naphthoate. Reaction R07262. No gene is listed for this step.
(8) 1,4-Dihydroxy-2-naphthoate + all-trans-Polyprenyl diphosphate => Demethylmenaquinol. all-trans-Polyprenyl diphosphate + 1,4-Dihydroxy-2-naphthoate <=> Demethylmenaquinol + Diphosphate + CO2 (R10757, EC 2.5.1.74). Catalysed by 1,4-dihydroxy-2-naphthoate polyprenyltransferase: FGF80_10470, FGF80_03615.
(9) Demethylmenaquinol => Menaquinol. Reaction R09736. No gene is listed for this step.
